EMBL GEMs Sphingobium japonicum UT26S: Amino Acid Metabolism
Organism: Sphingobium japonicum UT26S
4 reactions and 5 genes.
The model file names no subsystems; reactions are grouped by the subsystem or pathway that their identifiers have in BiGG, VMH, KEGG or MetaCyc, so a group may be only a fragment of its pathway.

- L-Alanine + H2O + NAD+ -> H+ + NADH + Ammonium + Pyruvate in the cytosol. L-alanine dehydrogenase (EC 1.4.1.1), encoded by ald [WP_041386615_1].
- L-Aspartate 4-semialdehyde + H+ + NADPH + Putrescine -> H2O + NADP+ + Carboxyspermidine in the cytosol. Carboxyspermidine dehydrogenase (EC 1.5.1.43), encoded by SJA_RS08185 [WP_041386383_1].
- H+ + Carboxyspermidine -> CO2 + Spermidine in the cytosol. Carboxynorspermidine decarboxylase (EC 4.1.1.96), encoded by SJA_RS08190 [WP_013040049_1].
- N2-Acetyl-L-ornithine + L-Glutamate <-> N-Acetyl-L-glutamate + Ornithine in the cytosol. Ornithine transacetylase (EC 2.3.1.35), encoded by argJ [WP_013039988_1] or SJA_RS11705 [WP_013040671_1].

Genes: ald, SJA_RS08190, SJA_RS08185, argJ, SJA_RS11705